Gluconeogenesis in Thermofilum adornatum

Class: Carbohydrate biosynthesis. Proteins placed by automatic annotation (unreviewed entries).

Member: phosphoenolpyruvate carboxykinase (GTP) (EC 4.1.1.32). Genes: pckG (N186_08925, S5ZNI4)
  oxaloacetate + GTP = phosphoenolpyruvate + GDP + CO2 [RHEA:10388]
Member: fructose-bisphosphatase (EC 3.1.3.11); fructose-bisphosphate aldolase (EC 4.1.2.13). Genes: fbp (N186_01835, S6A569)
  beta-D-fructose 1,6-bisphosphate + H2O = beta-D-fructose 6-phosphate + phosphate [RHEA:11064]
  beta-D-fructose 1,6-bisphosphate = D-glyceraldehyde 3-phosphate + dihydroxyacetone phosphate [RHEA:14729]
Member: pyruvate, water dikinase (EC 2.7.9.2). Genes: N186_04310 (S5ZVQ1)
  pyruvate + ATP + H2O = phosphoenolpyruvate + AMP + phosphate + 2 H(+) [RHEA:11364]
Member: triose-phosphate isomerase (EC 5.3.1.1). Genes: tpiA (N186_05840, S5ZEH7)
  D-glyceraldehyde 3-phosphate = dihydroxyacetone phosphate [RHEA:18585]
